Organism: Janthinobacterium tructae. Proteins placed by automatic annotation (unreviewed entries).

Member: glycerol-3-phosphate dehydrogenase [NAD(P)(+)] (EC 1.1.1.94); glycerol-3-phosphate dehydrogenase (NAD(+)) (EC 1.1.1.8). Genes: gpsA (FJQ89_19630, A0A4Y6RJA6)
  sn-glycerol 3-phosphate + NAD(+) = dihydroxyacetone phosphate + NADH + H(+) [RHEA:11092]
  sn-glycerol 3-phosphate + NADP(+) = dihydroxyacetone phosphate + NADPH + H(+) [RHEA:11096]

Pathway: glycerophospholipid metabolism (membrane lipid metabolism) in Janthinobacterium tructae.
